putrescine degradation IV

Organism: Quercus lobata
Source: ValleyoakCyc enzyme list, placed on PMN pathways by enzyme name (computationally predicted pathway/genome database)

Reaction steps:
1. dioxygen + H2O + putrescine => ammonium + hydrogen peroxide + 4-aminobutanal (EC 1.4.3.10; PUTRESCINE-OXIDASE-RXN)
   enzyme: putrescine oxidase, encoded by QL06P002705, QL06P002776, QL06P002822, QL10P030854, QL10P031023
2. 4-aminobutanal <=> 1-pyrroline + H2O (EC 2.6.1.82; RXN-6423; spontaneous)
3. 4-aminobutanal + NAD+ + H2O => 4-aminobutanoate + NADH + 2 H+ (EC 1.2.1.19; AMINOBUTDEHYDROG-RXN)
   no enzyme is linked to this step in the database
   follows step 1

Genes (5): QL06P002705, QL06P002776, QL06P002822, QL10P030854, QL10P031023

Identifier: PWY-2
Pathway class: Putrescine Degradation
Evidence in the reference record: experimental
References: PMID 9681017

Summary (from the reference record of this pathway):
General Backround Polyamines (the most common of which are putrescine, spermidine and spermine), a group of positively charged small molecules present in virtually in all living organisms, have been implicated in many biological processes, including binding to nucleic acids, stabilizing membranes, and stimulating several enzymes [PMID 3157043, 4873311, 1409623, 2185470]. Although polyamines are clearly necessary for optimal cell growth, a surplus of polyamines can cause inhibition of growth and protein synthesis [PMID 8223591], and thus a balance is desired between the production and breakdown of polyamines About This Pathway The unique feature of this pathway is the enzyme catalyzing the first step, a H2O2-generating copper-containing amine oxidase that acts upon putrescine.
